Organism: Enhydrobacter bin 2004, genome GCF_030246845.1 (Alphaproteobacteria); 1 of 27 orthologous groups of one pathway present.

- PilF, Type IV pilus assembly pilotin PilF, contains TPR repeats (COG3063): OJF58_RS11240 (WP_300784321.1, 449 aa)
Not found in this genome: EpsS (COG6003), FimT (COG4970), GspC (COG3031), GspD (COG1450), GspE (COG2804), GspF (COG1459), GspL (COG4972), GspM (COG3166), GspN (COG6001), GspO (COG1989), GspO (COG2165), GspS (COG6002), ComE (COG4796), PulJ (COG4795), PilO (COG3167), FimV (COG3170), PilA (COG4969), PilE (COG4968), PilJ (COG6004), PilT (COG2805), PilV (COG4967), PilW (COG4966), PilX (COG4726), PilY1 (COG3419), PilX2 (COG6006), PilY2 (COG6005)

Pathway or system: Type II secretion/Type IV pili.
